IMP biosynthesis via de novo pathway in Salipiger thiooxidans

Class: Purine metabolism. Proteins placed by automatic annotation (unreviewed entries).

Sub-pathway: IMP from 5-formamido-1-(5-phospho-D-ribosyl)imidazole-4-carboxamide
Step 1 of 1: IMP cyclohydrolase (EC 3.5.4.10); phosphoribosylaminoimidazolecarboxamide formyltransferase (EC 2.1.2.3). Genes: purH (SAMN04488105_112105, A0A1G7I9J1)
  IMP + H2O = 5-formamido-1-(5-phospho-D-ribosyl)imidazole-4-carboxamide [RHEA:18445]
  (6R)-10-formyltetrahydrofolate + 5-amino-1-(5-phospho-beta-D-ribosyl)imidazole-4-carboxamide = 5-formamido-1-(5-phospho-D-ribosyl)imidazole-4-carboxamide + (6S)-5,6,7,8-tetrahydrofolate [RHEA:22192]

Sub-pathway: N(1)-(5-phospho-D-ribosyl)glycinamide from 5-phospho-alpha-D-ribose 1-diphosphate
Step 1 of 2: amidophosphoribosyltransferase (EC 2.4.2.14). Genes: purF (SAMN04488105_111156, A0A1G7HTG2)
  5-phospho-beta-D-ribosylamine + L-glutamate + diphosphate = 5-phospho-alpha-D-ribose 1-diphosphate + L-glutamine + H2O [RHEA:14905]
Step 2 of 2: phosphoribosylamine--glycine ligase (EC 6.3.4.13). Genes: purD (SAMN04488105_102284, A0A1G7BN54)
  5-phospho-beta-D-ribosylamine + glycine + ATP = N(1)-(5-phospho-beta-D-ribosyl)glycinamide + ADP + phosphate + H(+) [RHEA:17453]

Sub-pathway: N(2)-formyl-N(1)-(5-phospho-D-ribosyl)glycinamide from N(1)-(5-phospho-D-ribosyl)glycinamide (10-formyl THF route)
Step 1 of 1: phosphoribosylglycinamide formyltransferase 1 (EC 2.1.2.2). Genes: purN (SAMN04488105_11136, A0A1G7HL28)
  N(1)-(5-phospho-beta-D-ribosyl)glycinamide + (6R)-10-formyltetrahydrofolate = N(2)-formyl-N(1)-(5-phospho-beta-D-ribosyl)glycinamide + (6S)-5,6,7,8-tetrahydrofolate + H(+) [RHEA:15053]

Sub-pathway: 5-amino-1-(5-phospho-D-ribosyl)imidazole from N(2)-formyl-N(1)-(5-phospho-D-ribosyl)glycinamide
Step 1 of 2: phosphoribosylformylglycinamidine synthase (EC 6.3.5.3). Genes: purL (SAMN04488105_11031, A0A1G7H3H7), purS (SAMN04488105_111131, A0A1G7HS28)
  N(2)-formyl-N(1)-(5-phospho-beta-D-ribosyl)glycinamide + L-glutamine + ATP + H2O = 2-formamido-N(1)-(5-O-phospho-beta-D-ribosyl)acetamidine + L-glutamate + ADP + phosphate + H(+) [RHEA:17129]
Step 1 of 2: phosphoribosylformylglycinamidine synthase (EC 6.3.5.3); glutaminase (EC 3.5.1.2). Genes: purQ (SAMN04488105_111134, A0A1G7HSH2)
  N(2)-formyl-N(1)-(5-phospho-beta-D-ribosyl)glycinamide + L-glutamine + ATP + H2O = 2-formamido-N(1)-(5-O-phospho-beta-D-ribosyl)acetamidine + L-glutamate + ADP + phosphate + H(+) [RHEA:17129]
  L-glutamine + H2O = L-glutamate + NH4(+) [RHEA:15889]
Step 2 of 2: phosphoribosylformylglycinamidine cyclo-ligase (EC 6.3.3.1). Genes: purM (SAMN04488105_11135, A0A1G7HLI9)
  2-formamido-N(1)-(5-O-phospho-beta-D-ribosyl)acetamidine + ATP = 5-amino-1-(5-phospho-beta-D-ribosyl)imidazole + ADP + phosphate + H(+) [RHEA:23032]

Sub-pathway: 5-amino-1-(5-phospho-D-ribosyl)imidazole-4-carboxylate from 5-amino-1-(5-phospho-D-ribosyl)imidazole (N5-CAIR route)
Step 1 of 2: 5-(carboxyamino)imidazole ribonucleotide synthase (EC 6.3.4.18). Genes: purK (SAMN04488105_12939, A0A1G7M3W7)
  5-amino-1-(5-phospho-beta-D-ribosyl)imidazole + hydrogencarbonate + ATP = 5-carboxyamino-1-(5-phospho-D-ribosyl)imidazole + ADP + phosphate + 2 H(+) [RHEA:19317]
Step 2 of 2: 5-(carboxyamino)imidazole ribonucleotide mutase (EC 5.4.99.18). Genes: purE (SAMN04488105_12940, A0A1G7M4C7)
  5-carboxyamino-1-(5-phospho-D-ribosyl)imidazole + H(+) = 5-amino-1-(5-phospho-D-ribosyl)imidazole-4-carboxylate [RHEA:13193]

Sub-pathway: 5-amino-1-(5-phospho-D-ribosyl)imidazole-4-carboxamide from 5-amino-1-(5-phospho-D-ribosyl)imidazole-4-carboxylate
Step 1 of 2: phosphoribosylaminoimidazolesuccinocarboxamide synthase (EC 6.3.2.6). Genes: purC (SAMN04488105_111130, A0A1G7HRT0)
  5-amino-1-(5-phospho-D-ribosyl)imidazole-4-carboxylate + L-aspartate + ATP = (2S)-2-[5-amino-1-(5-phospho-beta-D-ribosyl)imidazole-4-carboxamido]succinate + ADP + phosphate + 2 H(+) [RHEA:22628]
Step 2 of 2: adenylosuccinate lyase (EC 4.3.2.2). Genes: SAMN04488105_104167 (A0A1G7DE89)
  (2S)-2-[5-amino-1-(5-phospho-beta-D-ribosyl)imidazole-4-carboxamido]succinate = 5-amino-1-(5-phospho-beta-D-ribosyl)imidazole-4-carboxamide + fumarate [RHEA:23920]
  N(6)-(1,2-dicarboxyethyl)-AMP = fumarate + AMP [RHEA:16853]

Sub-pathway: formate from 10-formyl-5,6,7,8-tetrahydrofolate
Step 1 of 1: formyltetrahydrofolate deformylase (EC 3.5.1.10). Genes: purU (SAMN04488105_104139, A0A1G7DE56), purU (SAMN04488105_114134, A0A1G7J7B8), purU (SAMN04488105_1519, A0A1G7N4A9)
  (6R)-10-formyltetrahydrofolate + H2O = (6S)-5,6,7,8-tetrahydrofolate + formate + H(+) [RHEA:19833]
